Organism: Chenopodium quinoa
Source: MapMan bin assignment (MapMan store resource 546)

Genes assigned to this bin (2):
- aur62010484-ra
- aur62030410-ra

MapMan bin: Cell wall organisation > cell wall proteins > hydroxyproline-rich glycoprotein activities > extensin activities > extensin glycosylation > beta-1,3-arabinofuranosyltransferase (XEG113)
Identifier: 21.4.1.3.3.4
Parent bin: Cell wall organisation > cell wall proteins > hydroxyproline-rich glycoprotein activities > extensin activities > extensin glycosylation
